Vitamin B6 metabolism - Candidatus Thioglobus sp. NP1
KEGG pathway thin00750
Organism: Candidatus Thioglobus sp. NP1 (Prokaryotes > Bacteria > other Gammaproteobacteria > Thioglobus)
Genes are placed on KEGG's reference pathway by orthology. The organism may not use every step.
Class: Metabolism > Metabolism of cofactors and vitamins

Pyridoxal phosphate biosynthesis, erythrose-4P => pyridoxal-P (module M00124, partly present):
1) D-Erythrose 4-phosphate <=> 4-Phospho-D-erythronate. Reaction R01825. No gene is listed for this step.
2) 4-Phospho-D-erythronate <=> 2-Oxo-3-hydroxy-4-phosphobutanoate. 4-Phospho-D-erythronate + NAD+ <=> 2-Oxo-3-hydroxy-4-phosphobutanoate + NADH + H+ (R04210, EC 1.1.1.290). Catalysed by erythronate-4-phosphate dehydrogenase: CRN91_04285.
3) 2-Oxo-3-hydroxy-4-phosphobutanoate <=> O-Phospho-4-hydroxy-L-threonine. O-Phospho-4-hydroxy-L-threonine + 2-Oxoglutarate <=> 2-Oxo-3-hydroxy-4-phosphobutanoate + L-Glutamate (R05085, EC 2.6.1.52). Catalysed by phosphoserine aminotransferase: CRN91_06815.
4) O-Phospho-4-hydroxy-L-threonine => 2-Amino-3-oxo-4-phosphonooxybutyrate. O-Phospho-4-hydroxy-L-threonine + NAD+ <=> 2-Amino-3-oxo-4-phosphonooxybutyrate + NADH + H+ (R05681, EC 1.1.1.262). Catalysed by 4-hydroxythreonine-4-phosphate dehydrogenase: pdxA (CRN91_06050).
5) 2-Amino-3-oxo-4-phosphonooxybutyrate => 3-Amino-2-oxopropyl phosphate. 2-Amino-3-oxo-4-phosphonooxybutyrate <=> 3-Amino-2-oxopropyl phosphate + CO2 (R07406, EC 1.1.1.262). Catalysed by 4-hydroxythreonine-4-phosphate dehydrogenase: pdxA.
6) 3-Amino-2-oxopropyl phosphate => Pyridoxine phosphate. 3-Amino-2-oxopropyl phosphate + 1-Deoxy-D-xylulose 5-phosphate <=> Pyridoxine phosphate + Orthophosphate + 2 H2O (R05838, EC 2.6.99.2). Catalysed by pyridoxine 5-phosphate synthase: CRN91_05900.
7) Pyridoxine phosphate => Pyridoxal phosphate. Pyridoxine phosphate + Oxygen <=> Hydrogen peroxide + Pyridoxal phosphate (R00278, EC 1.4.3.5). Catalysed by pyridoxamine 5'-phosphate oxidase: pdxH (CRN91_06765).

Further reactions:
O-Phospho-4-hydroxy-L-threonine => 4-Hydroxy-L-threonine. O-Phospho-4-hydroxy-L-threonine + H2O <=> 4-Hydroxy-L-threonine + Orthophosphate (R05086, EC 4.2.3.1). Catalysed by threonine synthase: CRN91_07675.
Pyridoxine <=> Pyridoxal. Pyridoxine + Oxygen <=> Pyridoxal + Hydrogen peroxide (R01711, EC 1.4.3.5). Catalysed by pyridoxamine 5'-phosphate oxidase: pdxH.
Pyridoxamine phosphate => Pyridoxal phosphate. Pyridoxamine phosphate + H2O + Oxygen <=> Pyridoxal phosphate + Ammonia + Hydrogen peroxide (R00277, EC 1.4.3.5). Catalysed by pyridoxamine 5'-phosphate oxidase: pdxH.
Pyridoxamine <=> Pyridoxal. Pyridoxamine + H2O + Oxygen <=> Pyridoxal + Ammonia + Hydrogen peroxide (R01710, EC 1.4.3.5). Catalysed by pyridoxamine 5'-phosphate oxidase: pdxH.
